A KEGG organism pathway
Organism: Lactobacillus ultunensis (Prokaryotes > Bacteria > Bacilli > Lactobacillus)
Projected from a reference pathway through KEGG orthologs, so not all of it need apply to this organism.

[Genes]
mfd (H4B44_01730): transcription-repair coupling factor [K03723; EC 5.6.2.4]
uvrA (H4B44_07725): excinuclease ABC subunit UvrA [K03701]
H4B44_05680: excinuclease ABC subunit UvrA [K03701]
uvrB (H4B44_07730): excinuclease ABC subunit UvrB [K03702]
uvrC (H4B44_06430): excinuclease ABC subunit UvrC [K03703]
pcrA (H4B44_08540): DNA helicase PcrA [K03657; EC 5.6.2.4]
H4B44_09290: AAA family ATPase [K03657; EC 5.6.2.4]
polA (H4B44_03390): DNA polymerase I [K02335; EC 2.7.7.7]
ligA (H4B44_08535): NAD-dependent DNA ligase LigA [K01972; EC 6.5.1.2]

The pathway described above: Nucleotide excision repair - Lactobacillus ultunensis
KEGG pathway luu03420
Class: Genetic Information Processing > Replication and repair
